1-deoxy-D-xylulose 5-phosphate biosynthesis in Anaerobutyricum hallii

Class: Metabolic intermediate biosynthesis. Proteins placed by automatic annotation (unreviewed entries).

Sub-pathway: 1-deoxy-D-xylulose 5-phosphate from D-glyceraldehyde 3-phosphate and pyruvate
Step 1 of 1: 1-deoxy-D-xylulose-5-phosphate synthase (EC 2.2.1.7). Genes: dxs (EHLA_1243, A0A285PRX7), dxs (DW833_12170, A0A414B3C1)
  D-glyceraldehyde 3-phosphate + pyruvate + H(+) = 1-deoxy-D-xylulose 5-phosphate + CO2 [RHEA:12605]
